MapMan bin: Photosynthesis > photophosphorylation > chlororespiration > NADH dehydrogenase-like (NDH) complex > assembly and maintenance > assembly factor (CRR6)
Species: Cenchrus purpureus
Database: MapMan bin assignment (PLAZA 5.0)
Identifier: 1.1.8.1.6.5
Parent bin: Photosynthesis > photophosphorylation > chlororespiration > NADH dehydrogenase-like (NDH) complex > assembly and maintenance

Genes assigned to this bin (2):
- GWHGAORA012994
- GWHGAORA035950
